Strigolactone-mediated axillary bud dormancy and suppression of tillering

Organism: Setaria viridis
Source: Plant Reactome R-SVI-9924511; GO: gravitropism (GO:0009630)

Inferred computationally, by protein orthology, from the curated rice pathway; names of forms and residue numbers follow that pathway's proteins.

Part of: Shoot gravitropism: development, growth, and architecture of shoot in response to gravity

Steps (the source gives no order; links and order are inferred where one step's product is used by another):

(1) Expression of OsTB1
Outputs: LOC117840951
Takes place in: nucleoplasm
Activated by: LOC117860437
Follows, from another pathway: Strigolactone signaling
Leads to: step 5, step 2

(2) HOX12/OsGT1 transcription in seedling
Outputs: HOX12/ OsGT1 (LOC117838731)
Takes place in: nucleoplasm
Activated by: LOC117840951
Leads to: step 3

(3) Expression of EUI1
Outputs: CYP714D1/EUI1 (LOC117846825)
Takes place in: endoplasmic reticulum membrane
Activated by: HOX12/ OsGT1 (LOC117838731) [nucleoplasm]
Leads to: step 4

(4) deactivation (epoxydation) of GA4 by EUI1
Inputs: GA4 [cytosol]
Outputs: 16alpha,17-epoxy GA4
Catalysed by: CYP714D1/EUI1 (LOC117846825) [endoplasmic reticulum membrane], monooxygenase activity
Where:
  GA4 = gibberellin A4

(5) OsMADS57-OsTB1 dimer formation
Inputs: OsMADS57 (LOC117845043) + LOC117840951
Outputs: OsMADS57-OsTB1
Takes place in: nucleoplasm
Where:
  OsMADS57-OsTB1 = complex of OsMADS57 (LOC117845043), LOC117840951

(6) Transcription of DWARF 14 (D14)
Outputs: LOC117838286
Takes place in: nucleoplasm
Inhibited by: OsMADS57 (LOC117845043)

(7) Expression of DWARF3
Outputs: LOC117852616
Takes place in: nucleoplasm
Leads on, in another pathway, to: DWARF3 (D3) [nucleoplasm]->D53/D3 complex [nucleoplasm] (in Strigolactone signaling)

(8) Positive regulation of ABA biosynthesis enzyme NCED1
Outputs: NCED1 (LOC117834674)
Takes place in: plastid

Members (8): LOC117834674, LOC117838286, LOC117838731, LOC117840951, LOC117845043, LOC117846825, LOC117852616, LOC117860437